Organism: Desulfotruncus arcticus DSM 17038. Proteins placed by automatic annotation (unreviewed entries).

Sub-pathway: UDP-alpha-D-glucuronate from UDP-alpha-D-glucose
Step 1 of 1: UDP-glucose 6-dehydrogenase (EC 1.1.1.22). Genes: SAMN05660649_00341 (A0A1I2NAR8), SAMN05660649_01029 (A0A1I2Q8D4), SAMN05660649_03728 (A0A1I2X055)
  UDP-alpha-D-glucose + 2 NAD(+) + H2O = UDP-alpha-D-glucuronate + 2 NADH + 3 H(+) [RHEA:23596]

Pathway: UDP-alpha-D-glucuronate biosynthesis (nucleotide-sugar biosynthesis) in Desulfotruncus arcticus DSM 17038.
